Organism: Rattus norvegicus (translated from human by orthology)
Evidence: text mining, prediction, high-throughput screens or automatic expansion of pathway diagrams; not curated as such by hand

Text-mined or predicted regulation:
Transcription factors without a cited paper, each regulates transcription of [this gene product]: A0A8I5ZMQ8 [ENCODE-proximal, PAZAR, DoRothEA confidence D]; Egr1, Esr1, Foxp1, Tfap2c, Zfp263 [PAZAR, DoRothEA confidence D]

Target: Rom1
Identifier: Q5PPM7
Protein name: Rod outer segment membrane protein 1